UMP biosynthesis via de novo pathway in Theileria annulata

Class: Pyrimidine metabolism. Proteins placed by automatic annotation (unreviewed entries).

Sub-pathway: (S)-dihydroorotate from bicarbonate
Step 2 of 3: aspartate carbamoyltransferase (EC 2.1.3.2). Genes: TA20650 (Q4UH27)
  carbamoyl phosphate + L-aspartate = N-carbamoyl-L-aspartate + phosphate + H(+) [RHEA:20013]

Sub-pathway: orotate from (S)-dihydroorotate (quinone route)
Step 1 of 1: dihydroorotate dehydrogenase (quinone) (EC 1.3.5.2). Genes: TA11695 (Q4UDM3)
  (S)-dihydroorotate + a quinone = orotate + a quinol [RHEA:30187]

Sub-pathway: UMP from orotate
Step 2 of 2: orotidine-5'-phosphate decarboxylase (EC 4.1.1.23). Genes: TA16510 (Q4UIX7)
  orotidine 5'-phosphate + H(+) = UMP + CO2 [RHEA:11596]

Not placed at a step:
Other members. Genes: TA11110 (Q4U8H2), TA19940 (Q4UG33)
